Organism: Beta vulgaris
Source: MapMan bin assignment (PLAZA 5.0)

Genes assigned to this bin (2):
- EL10Ac6g15327
- EL10Ac2g03871

MapMan bin: Cellular respiration > glycolysis > cytosolic glycolysis > pyruvate kinase
Identifier: 2.1.1.8
Parent bin: Cellular respiration > glycolysis > cytosolic glycolysis
